# Sphingolipid metabolism - Aspergillus oryzae
KEGG pathway aor00600
Organism: Aspergillus oryzae (Eukaryotes > Fungi > Ascomycetes > Eurotiomycetes)
The steps and any description are KEGG's general ones. This genome's genes are matched to them by orthology.
Class: Metabolism > Lipid metabolism

## Sphingosine biosynthesis (module M00099, complete in this genome)
1. Palmitoyl-CoA => 3-Dehydrosphinganine. Palmitoyl-CoA + L-Serine <=> 3-Dehydrosphinganine + CoA + CO2 (R01281, EC 2.3.1.50). Catalysed by serine palmitoyltransferase: unnamed protein product (AO090001000375), unnamed protein product (AO090009000484).
2. 3-Dehydrosphinganine => Sphinganine. Sphinganine + NADP+ <=> 3-Dehydrosphinganine + NADPH + H+ (R02978, EC 1.1.1.102). Catalysed by 3-dehydrosphinganine reductase: unnamed protein product (AO090012000674), unnamed protein product (AO090038000292).
3. Sphinganine => Dihydroceramide. Acyl-CoA + Sphinganine <=> CoA + Dihydroceramide (R06517, EC 2.3.1.297). Catalysed by very-long-chain ceramide synthase: unnamed protein product (AO090023000242), unnamed protein product (AO090023000962).
4. Dihydroceramide => N-Acylsphingosine. Dihydroceramide + 2 Ferrocytochrome b5 + Oxygen + 2 H+ <=> N-Acylsphingosine + 2 Ferricytochrome b5 + 2 H2O (R06519, EC 1.14.19.17). Catalysed by sphingolipid 4-desaturase/C4-monooxygenase: unnamed protein product (AO090023000893).
5. N-Acylsphingosine => Sphingosine. N-Acylsphingosine + H2O <=> Fatty acid + Sphingosine (R01494, EC 3.5.1.23). Catalysed by neutral ceramidase: unnamed protein product (AO090001000449).

## Sphingosine degradation (module M00100, complete in this genome)
1. Sphingosine => Sphingosine 1-phosphate. Sphingosine + ATP <=> Sphingosine 1-phosphate + ADP (R01926, EC 2.7.1.91). Catalysed by sphingosine kinase: unnamed protein product (AO090038000306).
2. Sphingosine 1-phosphate => Ethanolamine phosphate. Sphingosine 1-phosphate <=> Ethanolamine phosphate + Hexadecenal (R06516, EC 4.1.2.27). Catalysed by sphinganine-1-phosphate aldolase: unnamed protein product (AO090003001164), unnamed protein product (AO090010000721).

## Further reactions
  N-Acylsphingosine => Glucosylceramide. UDP-glucose + N-Acylsphingosine <=> UDP + Glucosylceramide (R01497, EC 2.4.1.80). Catalysed by ceramide glucosyltransferase: unnamed protein product (AO090020000582).
  Dihydroceramide => Sphinganine. Dihydroceramide + H2O <=> Fatty acid + Sphinganine (R06518, EC 3.5.1.23). Catalysed by dihydroceramidase: unnamed protein product (AO090009000434), unnamed protein product (AO090010000353); neutral ceramidase: unnamed protein product.
  Sphinganine => Sphinganine 1-phosphate. ATP + Sphinganine <=> ADP + Sphinganine 1-phosphate (R02976, EC 2.7.1.91). Catalysed by sphingosine kinase: unnamed protein product.
  Sphinganine 1-phosphate => Ethanolamine phosphate. Sphinganine 1-phosphate <=> Ethanolamine phosphate + Hexadecanal (R02464, EC 4.1.2.27). Catalysed by sphinganine-1-phosphate aldolase: unnamed protein product.
  Sphinganine 1-phosphate => Sphinganine. Sphinganine 1-phosphate + H2O <=> Sphinganine + Orthophosphate (R06520, EC 3.1.3.4, 3.1.3.-). Catalysed by dihydrosphingosine 1-phosphate phosphatase: unnamed protein product (AO090113000120).
  Sphinganine => Phytosphingosine. Sphinganine + 2 Ferrocytochrome b5 + Oxygen + 2 H+ <=> Phytosphingosine + 2 Ferricytochrome b5 + H2O (R06525, EC 1.14.18.5). Catalysed by sphinganine C4-monooxygenase: unnamed protein product (AO090005000995).
  Phytosphingosine => Phytoceramide. C26-CoA + Phytosphingosine <=> CoA + Phytoceramide (R06527, EC 2.3.1.297). Catalysed by very-long-chain ceramide synthase: unnamed protein product.
  Phytoceramide => Phytosphingosine. Phytoceramide + H2O <=> Fatty acid + Phytosphingosine (R06528, EC 3.5.1.23). Catalysed by neutral ceramidase: unnamed protein product.
  Dihydroceramide => Phytoceramide. Dihydroceramide + 2 Ferrocytochrome b5 + Oxygen + 2 H+ <=> Phytoceramide + 2 Ferricytochrome b5 + H2O (R06526, EC 1.14.18.5). Catalysed by sphinganine C4-monooxygenase: unnamed protein product.
  Sphingomyelin => N-Acylsphingosine. Sphingomyelin + H2O <=> N-Acylsphingosine + Choline phosphate (R02541, EC 3.1.4.12). Catalysed by sphingomyelin phosphodiesterase: unnamed protein product (AO090023000919); sphingomyelin phosphodiesterase 2: unnamed protein product (AO090003000091).
  Sphingomyelin => Ceramide 1-phosphate. Sphingomyelin + H2O <=> Choline + Ceramide 1-phosphate (R02542, EC 3.1.4.41). Catalysed by sphingomyelin phosphodiesterase D: unnamed protein product (AO090003000836), unnamed protein product (AO090102000335).
  Digalactosylceramide => Galactosylceramide. Digalactosylceramide + H2O <=> Galactosylceramide + D-Galactose (R04019, EC 3.2.1.22). Catalysed by alpha-galactosidase: unnamed protein product (AO090003001305), unnamed protein product (AO090005000217), unnamed protein product (AO090010000684), unnamed protein product (AO090011000063), unnamed protein product (AO090023000151).
  Lactosylceramide => Glucosylceramide. Lactosylceramide + H2O <=> Glucosylceramide + D-Galactose (R03355, EC 3.2.1.23). Catalysed by beta-galactosidase: unnamed protein product (AO090012000389).
  Gangliotriaosylceramide-II3 sulfate => Lactosylceramide sulfate. Gangliotriaosylceramide-II3 sulfate + H2O <=> Lactosylceramide sulfate + N-Acetyl-D-galactosamine (R12963, EC 3.2.1.52). Catalysed by hexosaminidase: unnamed protein product (AO090005000639), unnamed protein product (AO090023000131), unnamed protein product (AO090701000314).
  Globoside => alpha-D-Galactosyl-(1->4)-beta-D-galactosyl-(1->4)-beta-D-glucosyl-(1<->1)-ceramide. alpha-D-Galactosyl-(1->4)-beta-D-galactosyl-(1->4)-beta-D-glucosyl-(1<->1)-ceramide + N-Acetyl-D-galactosamine <=> Globoside + H2O (R04184, EC 3.2.1.52). Catalysed by hexosaminidase: unnamed protein product.
  alpha-D-Galactosyl-(1->4)-beta-D-galactosyl-(1->4)-beta-D-glucosyl-(1<->1)-ceramide => Lactosylceramide. alpha-D-Galactosyl-(1->4)-beta-D-galactosyl-(1->4)-beta-D-glucosyl-(1<->1)-ceramide + H2O <=> D-Galactose + Lactosylceramide (R03618, EC 3.2.1.22). Catalysed by alpha-galactosidase: unnamed protein product.
  N-Acetyl-D-galactosaminyl-(N-acetylneuraminyl)-D-galactosyl-D-glucosylceramide => GM3. N-Acetyl-D-galactosaminyl-(N-acetylneuraminyl)-D-galactosyl-D-glucosylceramide + H2O <=> GM3 + N-Acetyl-D-galactosamine (R04586, EC 3.2.1.52). Catalysed by hexosaminidase: unnamed protein product.
  GA2 => Lactosylceramide. GA2 + H2O <=> Lactosylceramide + N-Acetyl-D-galactosamine (R03492, EC 3.2.1.52). Catalysed by hexosaminidase: unnamed protein product.

## Compounds on the reference map, across all species
L-Serine; Palmitoyl-CoA; N-Acylsphingosine; Sphingosine; Ethanolamine phosphate; Sphingomyelin; Sphinganine; Sphinganine 1-phosphate; Glucosylceramide; Lactosylceramide; Psychosine; Galactosylceramide; 3-Dehydrosphinganine; Ceramide 1-phosphate; D-Glucosylsphingosine; Globoside; Lactosylceramide sulfate; Sphingosyl-phosphocholine; GM3; alpha-D-Galactosyl-(1->4)-beta-D-galactosyl-(1->4)-beta-D-glucosyl-(1<->1)-ceramide; N-Acetyl-D-galactosaminyl-(N-acetylneuraminyl)-D-galactosyl-D-glucosylceramide; D-Galactosyl-N-acetyl-D-galactosaminyl-(N-acetylneuraminyl)-D-galactosyl-D-glucosylceramide; Ceramide 2-aminoethylphosphonate; Ceramide phosphoethanolamine; Sphingosine 1-phosphate; Sulfatide; Digalactosylceramide; Digalactosylceramide sulfate; GM4; GA2; GA1; Dihydroceramide; Phytosphingosine; Phytoceramide; Gangliotriaosylceramide-II3 sulfate; Oxidized ceramide

## Modules complete in this genome
  Sphingosine biosynthesis (M00099)
  Sphingosine degradation (M00100)
  Ceramide biosynthesis (M00094)

## Related pathways
  Glycine, serine and threonine metabolism; Glycosphingolipid biosynthesis - globo and isoglobo series; Glycosphingolipid biosynthesis - ganglio series
